One subsystem of Gut microbiome atlas model msp_0114, a genome-scale metabolic model of Bacteroides coprophilus (metagenomic species pangenome msp_0114): 12 reactions.
The model file names no subsystems; reactions are grouped by the subsystem or pathway that their identifiers have in BiGG, VMH, KEGG or MetaCyc, so a group may be only a fragment of its pathway.

- NAD + Sorbitol ⇌ NADH + H+ + D-Fructose in the cytosol. D-Glucitol:NAD+ 2-oxidoreductase (EC 1.1.1.14, 1.1.1.15), no gene assigned.
- H+ + D-Fructose + Protein N-pros-phosphohistidine → D-fructose-1-phosphate + Protein histidine in the cytosol. Protein-N(pai)-phosphohistidine:sugar N(pai)-phosphotransferase (EC 2.7.1.69), no gene assigned.
- D-fructose-1-phosphate → Glycerone-phosphate + D-Glyceraldehyde in the cytosol. D-Fructose 1-phosphate D-glyceraldehyde-3-phosphate-lyase (EC 4.1.2.13), no gene assigned.
- L-Fuculose1-phosphate ⇌ Glycerone-phosphate + L-Lactaldehyde in the cytosol. L-Fuculose-1-phosphate lactaldehyde-lyase (EC 4.1.2.17), no gene assigned.
- ATP + L-Rhamnulose ⇌ ADP + L-Rhamnulose 1-phosphate in the cytosol. ATP:L-rhamnulose 1-phosphotransferase (EC 2.7.1.5), no gene assigned.
- ATP + L-Fucose ⇌ ADP + L-Fucose 1-phosphate in the cytosol. ATP:6-deoxy-L-galactose 1-phosphotransferase (EC 2.7.1.52), no gene assigned.
- L-Fucose ⇌ L-Fuculose in the cytosol. L-Fucose ketol-isomerase (EC 5.3.1.25), no gene assigned.
- H+ + D-Mannose + Protein N-pros-phosphohistidine → D-mannose-6-phosphate + Protein histidine in the cytosol. Protein-N(pai)-phosphohistidine:sugar N(pai)-phosphotransferase (EC 2.7.1.69), no gene assigned.
- D-mannose-6-phosphate ⇌ D-Mannose1-phosphate in the cytosol. D-Mannose 6-phosphate 1,6-phosphomutase (EC 5.4.2.8), no gene assigned.
- GTP + D-Mannose1-phosphate ⇌ PPi + GDP-mannose in the cytosol. GTP:alpha-D-mannose-1-phosphate guanylyltransferase (EC 2.7.7.13), no gene assigned.
- GDP-mannose → H2O + GDP-4-dehydro-D-rhamnose in the cytosol. GDPmannose 4,6-hydro-lyase (EC 4.2.1.47), no gene assigned.
- NADPH + H+ + GDP-4-dehydro-D-rhamnose → NADP + GDP-L-fucose in the cytosol. GDP-L-fucose:NADP+ 4-oxidoreductase (3,5-epimerizing) (EC 1.1.1.271), no gene assigned.

Subsystem: Fructose and mannose metabolism